Glycerol degradation via glycerol kinase pathway in Micromonospora pattaloongensis

Class: Polyol metabolism. Proteins placed by automatic annotation (unreviewed entries).

Sub-pathway: sn-glycerol 3-phosphate from glycerol
Step 1 of 1: glycerol kinase (EC 2.7.1.30). Genes: glpK (SAMN05444365_10838, A0A1H3RHD7)
  glycerol + ATP = sn-glycerol 3-phosphate + ADP + H(+) [RHEA:21644]
